EMBL GEMs Azoarcus toluclasticus ATCC 700605 MF63, a genome-scale metabolic model of Azoarcus toluclasticus ATCC 700605 MF63: subsystems with one or two reactions
The model file names no subsystems; reactions are grouped by the subsystem or pathway that their identifiers have in BiGG, VMH, KEGG or MetaCyc, so a group may be only a fragment of its pathway.

1. 3-oxoadipyl-CoA thiolase, EC 2.3.1.174
   CoA + 3-Oxoadipyl-CoA → Acetyl-CoA + Succinyl-CoA  (cytosol)
   Genes: WP_018988740.1 or WP_018989687.1 or WP_018989749.1 or WP_018990081.1
Subsystem: Benzoate degradation

1. 4-Aminobutyraldehyde:NAD+ oxidoreductase, EC 1.2.1.3
   4-Aminobutanal + H2O + NADP+ → 4-Aminobutanoate + 2 H+ + NADPH  (cytosol)
   Genes: WP_018990422.1
Subsystem: Urea cycle and metabolism of amino groups

1. Phosphoacetylglucosamine mutase, EC 5.4.2.3
   N-Acetyl-D-glucosamine 6-phosphate ⇌ N-Acetyl-D-glucosamine 1-phosphate  (cytosol)
Subsystem: Aminosugars metabolism

1. Acetyl-CoA synthase (propionate), EC 6.2.1.17
   ATP + CoA + Propionate (n-C3:0) → AMP + Propanoyl-CoA + Diphosphate  (cytosol)
   Genes: WP_018987858.1 or WP_018989007.1 or WP_018990341.1
2. (S)-Methylmalonate semialdehyde:NAD+ oxidoreductase (CoA-propanoylating), EC 1.2.1.27
   CoA + NAD+ + (S)-Methylmalonate semialdehyde → CO2 + NADH + Propanoyl-CoA  (cytosol)
   Genes: WP_018992618.1
Subsystem: Propanoate metabolism

1. Deoxycytidine kinase, EC 2.7.1.145, 2.7.1.213, 2.7.1.74
   ATP + Deoxycytidine → ADP + DCMP + H+  (cytosol)
2. Deoxyinosine kinase
   ATP + Deoxyinosine → ADP + DIMP  (cytosol)
   Genes: WP_018988839.1
Subsystem: Nucleotides and nucleic acids

1. Adenosine kinase
   Adenosine + GTP → AMP + GDP + H+  (cytosol)
   Genes: WP_018988040.1
2. Adenosine kinase
   Adenosine + DGTP → AMP + DGDP + H+  (cytosol)
   Genes: WP_018988040.1
Subsystem: Purine synthesis

1. 4 amino 5 hydroxymethyl 2 methylpyrimidine synthetase
   5-amino-1-(5-phospho-D-ribosyl)imidazole + H2O → 4-Amino-5-hydroxymethyl-2-methylpyrimidine + Glycolaldehyde + 0.5 O2 + Phosphate  (cytosol)
Subsystem: Coenzymes and prosthetic groups

1. Phosphoribosylaminoimidazole carboxylase  ATP dependent
   5-amino-1-(5-phospho-D-ribosyl)imidazole + ATP + CO2 + H2O → 5-amino-1-(5-phospho-D-ribosyl)imidazole-4-carboxylate + ADP + 2 H+ + Phosphate  (cytosol)
   Genes: WP_018990320.1 and WP_018990321.1
Subsystem: Purine metabolism (De novo)

1. D-alanine transaminase, EC 2.6.1.21
   2-Oxoglutarate + D-Alanine ⇌ D-Glutamate + Pyruvate  (cytosol)
   Genes: WP_018989320.1
Subsystem: Stickland Reaction

1. Aldehyde dehydrogenase  formaldehyde  NAD, EC 1.2.1.46
   Formaldehyde + H2O + NAD+ → Formate + 2 H+ + NADH  (cytosol)
   Genes: WP_018990966.1
Subsystem: Redox Metabolism

1. Aldehyde dehydrogenase (indole-3-acetaldehyde, NAD), EC 1.2.1.3
   H2O + NAD+ + Indole 3 acetaldehyde → 2 H+ + NADH + Indole 3 acetate  (cytosol)
2. Tryptophan transaminase, EC 2.6.1.27
   2-Oxoglutarate + L-Tryptophan ⇌ L-Glutamate + Indolepyruvate  (cytosol)
   Genes: WP_018988988.1 or WP_018989596.1 or WP_018990061.1 or WP_018992577.1 or WP_018992793.1
Subsystem: Tryptophan metabolism

1. Arginase, EC 3.5.3.1
   L-Arginine + H2O → Ornithine + Urea  (cytosol)
   Genes: WP_018990419.1
Subsystem: Urea cycle/amino group metabolism

1. Betaine-aldehyde dehydrogenase, EC 1.2.1.8
   Betaine aldehyde + H2O + NAD+ → Glycine betaine + 2 H+ + NADH  (cytosol)
   Genes: WP_018989778.1 or WP_018992427.1
Subsystem: Glycine, serine and threonine metabolism

1. Betaine-aldehyde dehydrogenase, EC 1.2.1.8
   Betaine aldehyde + H2O + NADP+ → Glycine betaine + 2 H+ + NADPH  (cytosol)
   Genes: WP_018992427.1
2. CHOLINE-SULFATASE-RXN, EC 3.1.6.6
   H2O + Choline sulfate → Choline + H+ + Sulfate  (cytosol)
   Genes: WP_088179126.1
Subsystem: Alternate Carbon and Nitrogen source, Amines and Polyamines Metabolism

1. R R  butanediol dehydrogenase, EC 1.1.1.4
   NAD+ + R R 2 3 Butanediol ⇌ H+ + NADH + R Acetoin  (cytosol)
   Genes: WP_018989757.1
2. HCO3 equilibration reaction, EC 4.2.1.1
   CO2 + H2O ⇌ H+ + Bicarbonate  (cytosol)
   Genes: WP_018988354.1 or WP_018991253.1 or WP_018991912.1 (can also be spontaneous)
Subsystem: Butanoate metabolism

1. Choline dehydrogenase, EC 1.1.1.1
   Choline + NAD+ → Betaine aldehyde + H+ + NADH  (cytosol)
   Genes: WP_018991388.1 or WP_018992428.1
2. G glutamyltransferase, EC 2.3.2.2
   L-Alanine + Reduced glutathione → Cys-Gly + 5 L Glutamyl L alanine  (cytosol)
Subsystem: Other Amino Acid Metabolism

1. Choline sulfate ABC transporter
   ATP [cytosol] + H2O [cytosol] + Choline sulfate [periplasm] → ADP [cytosol] + H+ [cytosol] + Phosphate [cytosol] + Choline sulfate [cytosol]
Subsystem: Transport, ABC system

1. CTP synthase  NH3, EC 6.3.4.2
   ATP + Ammonium + UTP → ADP + CTP + 2 H+ + Phosphate  (cytosol)
   Genes: WP_018990049.1
Subsystem: Nucleotide Metabolism

1. DCMP deaminase, EC 3.5.4.12
   DCMP + H+ + H2O ⇌ DUMP + Ammonium  (cytosol)
2. DCTP deaminase, EC 3.5.4.13
   CTP + H+ + H2O → Ammonium + UTP  (cytosol)
   Genes: WP_018990749.1
Subsystem: Pyrimidine metabolism

1. Dihydroneopterin aldolase
   Dihydroneopterin → Glycolaldehyde + 2 Amino 4 hydroxy 6 hydroxymethyl 7 8 dihydropteridine  (cytosol)
2. Dihydropteroate synthase
   4-Aminobenzoate + 2 Amino 4 hydroxy 6 hydroxymethyl 7 8 dihydropteridine → Dihydropteroate + H2O  (cytosol)
   Genes: WP_018992209.1
Subsystem: Folate biosynthesis

1. 1,2-Dihydroxy-1,2-dihydrophenylacetyl-CoA Hydratase/Isomerase/Ketothiolase complex
   CoA + 2 H2O + 1,2-Dihydroxy-1,2-dihydrophenylacetyl-CoA → (3S)-3-Hydroxyadipyl-CoA + Acetyl-CoA + H+ + H2  (cytosol)
   Genes: (WP_018988735.1 and WP_018988740.1 and WP_026295876.1) or (WP_018988735.1 and WP_018990081.1 and WP_026295876.1)
Subsystem: Phenylacetyl-CoA pathway

1. GTP cyclohydrolase II
   GTP + 3 H2O → Formate + 2 H+ + Diphosphate + 2 5 Diamino 6 hydroxy 4 5 phosphoribosylamino pyrimidine  (cytosol)
   Genes: WP_018990568.1 or WP_018992611.1
2. Diaminohydroxyphosphoribosylaminopyrimidine deaminase
   H+ + H2O + 2 5 Diamino 6 hydroxy 4 5 phosphoribosylamino pyrimidine → 5-Amino-6-(5'-phosphoribosylamino)uracil + Ammonium  (cytosol)
   Genes: WP_026295692.1
Subsystem: Riboflavin metabolism

1. Formate dehydrogenase, EC 1.2.1.2
   Formate + NAD+ → CO2 + NADH  (cytosol)
   Genes: (WP_018988447.1 and WP_018992090.1) or (WP_018988692.1 and WP_018992090.1)
Subsystem: Methane metabolism

1. Formate Dehydrogenase(Ferredoxin dependent)
   CO2 + H+ + Ferredoxin (reduced form 4:2) → Formate + Ferredoxin (oxidized form 4:2)  (cytosol)
   Genes: WP_018988692.1
Subsystem: Wood Ljungadhl Pathway

1. FMN dependent monooxygenase  hexanesulfonate
   O2 + Flavin mononucleotide reduced + Hexanesulfonate → FMN + H+ + H2O + Sulfite + Hexanal  (cytosol)
Subsystem: Phosphate and sulfur

1. Fe (III) Reductase: G sulfurreducens
   Fe3+ + Outer Membrane Cytochrome c reduced (high potential) → Fe2+ + Outer Membrane Cytochrome c type oxidized (high potential)  (extracellular space)
   Genes: WP_018992349.1
Subsystem: Metal Respiration

1. FRDO, EC 1.18.1.2
   NADP+ + Reduced ferredoxin ⇌ H+ + NADPH + Oxidized ferredoxin  (cytosol)
   Genes: WP_018993048.1 and WP_018993049.1
Subsystem: Respiratory chain

1. GADktpp, EC 1.1.99.3
   FAD [cytosol] + D-Gluconate [periplasm] ⇌ FADH2 [cytosol] + 2-Dehydro-D-gluconate [periplasm]
   Genes: WP_018991720.1 and WP_018992551.1
Subsystem: Glycolysis

1. GGLUCT2
   5 L Glutamyl L alanine → L-Alanine + 5-Oxoproline  (cytosol)
Subsystem: Membrane Metabolism

1. Beta-glucuronidase (tryptophanyl)
   H2O + Tryptophanyl-beta-D-glucuronide → D-Glucuronate + H+ + L-Tryptophan  (cytosol)
   Genes: WP_018991926.1
2. Glucuronosyltransferase (tryptophanyl)
   L-Tryptophan + UDP-D-glucuronate ⇌ UDP + Tryptophanyl-beta-D-glucuronide  (cytosol)
Subsystem: Galactose metabolism

1. Glycolate oxidase, EC 1.1.3.15
   Glycolate + O2 → Glyoxylate + Hydrogen peroxide  (cytosol)
   Genes: WP_018990918.1 and WP_018990919.1 and WP_018990921.1
2. Glyoxylate oxidase
   Glyoxylate + H2O + NAD+ → 2 H+ + NADH + Oxalate  (cytosol)
   Genes: WP_018990422.1 or WP_018990966.1
Subsystem: Glyoxylate and dicarboxylate metabolism

1. D-Glyceraldehyde dehydrogenase, EC 1.2.1.3
   D-Glyceraldehyde + H2O + NAD+ → (R)-Glycerate + 2 H+ + NADH  (cytosol)
   Genes: WP_018990422.1 or WP_018990966.1
Subsystem: Glycerolipid metabolism

1. Glyoxalase I; Ni-dependent, EC 4.4.1.5
   (R)-S-Lactoylglutathione ⇌ Reduced glutathione + Methylglyoxal  (cytosol)
   Genes: WP_026295799.1
Subsystem: Calvin cycle/Pentose phosphate pathway

1. Glutathione peridoxase, EC 1.11.1.9
   2 Reduced glutathione + Hydrogen peroxide → Oxidized glutathione + 2 H2O  (cytosol)
   Genes: WP_018990381.1
2. 5-Oxoproline amidohydrolase (ATP-hydrolysing) (ir), EC 3.5.2.9
   ATP + 2 H2O + 5-Oxoproline → ADP + L-Glutamate + H+ + Phosphate  (cytosol)
   Genes: WP_018991935.1 or WP_018991936.1
Subsystem: Glutathione metabolism

1. 2-hydroxyhepta-2,4-diene-1,7-dioate isomerase
   2-Hydroxyhepta-2-4-dienedioate ⇌ 2-Oxohept-3-ene-1,7-dioate  (cytosol)
   Genes: WP_018989612.1 or WP_018991097.1
Subsystem: Tyrosine metabolism

1. Hydroxymethylglutaryl-CoA lyase, EC 4.1.3.4
   Hydroxymethylglutaryl CoA → Acetoacetate + Acetyl-CoA  (cytosol)
   Genes: WP_018991908.1
Subsystem: Terpenoid backbone biosynthesis

1. Potassium transport out via proton antiport
   Potassium [cytosol] + H+ [extracellular space] → H+ [cytosol] + Potassium [extracellular space]
   Genes: WP_018990545.1 or WP_018990546.1 or WP_018990548.1 or WP_026296186.1
Subsystem: Channel-type facilitator

1. Alpha glucosidase, EC 3.2.1.20
   H2O + Maltose → 2 D-Glucose  (cytosol)
   Genes: WP_084600526.1
Subsystem: Starch and sucrose metabolism

1. 2C-methyl-D-erythritol 2,4 cyclodiphosphate dehydratase
   2-C-methyl-D-erythritol 2,4-cyclodiphosphate + H+ → 1-hydroxy-2-methyl-2-(E)-butenyl 4-diphosphate + H2O  (cytosol)
   Genes: WP_018989033.1
Subsystem: Polyprenyl Metabolism

1. Nicotinate-mononucleotide adenylyltransferase, EC 6.3.5.1
   ATP + Deamino-NAD+ + L-Glutamine + H2O → AMP + L-Glutamate + H+ + NAD+ + Diphosphate  (cytosol)
   Genes: WP_018991237.1
2. Nicotinamide ribonucleotide phosphohydrolase, EC 3.1.3.5
   H2O + NMN → Phosphate + N Ribosylnicotinamide C11H15N2O5  (cytosol)
Subsystem: NAD Metabolism

1. NAPRTase, EC 2.4.2.11
   H+ + Nicotinate + 5-Phospho-alpha-D-ribose 1-diphosphate → Nicotinate D-ribonucleotide + Diphosphate  (cytosol)
   Genes: WP_018992274.1
Subsystem: Nicotinate and nicotinamide metabolism

1. Nucleoside-triphosphatase (ATP), EC 3.6.4.9
   ATP + H2O → ADP + H+ + Phosphate  (cytosol)
   Genes: WP_018992192.1 or WP_018992208.1 or WP_018992520.1
2. ATP maintenance requirement, EC 3.6.1.15, 3.6.1.3, 3.6.1.5
   ATP + H2O → ADP + H+ + Phosphate  (cytosol)
   Genes: none (spontaneous)
Subsystem: Biomass and maintenance functions

1. NTRARz
   Nitrate + Reduced thioredoxin → H2O + Nitrite + Oxidized thioredoxin  (cytosol)
   Genes: WP_018990755.1
Subsystem: Nitrite metabolism

1. Phenylacetic acid transport via outer membrane porin
   Phenylacetic acid [extracellular space] ⇌ Phenylacetic acid [periplasm]
Subsystem: Aromatic Acid Breakdown

1. Pyruvate dehydrogenase (lipoamide), EC 1.2.4.1
   H+ + Pyruvate + Lipoamide → CO2 + S-Acetyldihydrolipoamide  (cytosol)
   Genes: WP_018990311.1 or WP_018990343.1
2. Pyruvate dehydrogenase (dihydrolipoamide) reversible, EC 2.3.1.12
   CoA + S-Acetyldihydrolipoamide ⇌ Acetyl-CoA + Dihydrolipoamide  (cytosol)
   Genes: WP_018990310.1
Subsystem: Gluconeogenesis

1. Phenylacetyl-CoA oxygenase/reductase
   H2 + O2 + Phenylacetyl-CoA → 1,2-Dihydroxy-1,2-dihydrophenylacetyl-CoA  (cytosol)
Subsystem: Phenylalanine metabolism

1. Polyphosphate kinase
   ATP + Diphosphate → ADP + Inorganic triphosphate  (cytosol)
   Genes: WP_018988229.1 or WP_018989968.1
2. Polyphosphate kinase
   ATP + Phosphate → ADP + Diphosphate  (cytosol)
   Genes: WP_018988229.1
Subsystem: Respiration

1. Sulfate adenylyltransferase, EC 2.7.7.4
   ATP + H+ + Sulfate → Adenosine 5'-phosphosulfate + Diphosphate  (cytosol)
   Genes: (WP_018988369.1 and WP_018988370.1) or (WP_018988979.1 and WP_018988980.1)
Subsystem: Nucleotides

1. D sorbitol transport in via proton symport
   H+ [extracellular space] + D-Sorbitol [extracellular space] → H+ [cytosol] + D-Sorbitol [cytosol]
Subsystem: Secondary transporters

1. Sucrose phosphate synthase, EC 2.4.1.14
   D-Fructose 6-phosphate + UDPglucose → H+ + Sucrose 6-phosphate + UDP  (cytosol)
   Genes: WP_084600400.1
Subsystem: Glycogen and sucrose metabolism

1. Succinyl-coA reductase (NADPH), EC 1.2.1.76
   H+ + NADPH + Succinyl-CoA ⇌ CoA + NADP+ + Succinic semialdehyde  (cytosol)
   Genes: WP_018989862.1
Subsystem: Oxidoreduction of electron transfer metabolites

1. Succinate transport via ABC system
   ATP [cytosol] + H2O [cytosol] + Succinate [extracellular space] → ADP [cytosol] + H+ [cytosol] + Phosphate [cytosol] + Succinate [cytosol]
   Genes: WP_018988097.1
Subsystem: SUCC transport

1. Hydrogen peroxide reductase (thioredoxin), EC 1.11.1.16
   Hydrogen peroxide + Reduced thioredoxin → 2 H2O + Oxidized thioredoxin  (cytosol)
   Genes: WP_018991974.1 and WP_018992160.1
Subsystem: Cofactor and Prosthetic Group Metabolism